Naphthalene degradation - Siccibacter colletis
KEGG pathway scol00626
Organism: Siccibacter colletis (Prokaryotes > Bacteria > Enterobacteria > Siccibacter)
Derived from the reference map by orthology, which does not show that the pathway is active here.
Class: Metabolism > Xenobiotics biodegradation and metabolism

[Reactions]
- 1-Hydroxymethylnaphthalene => 1-Naphthaldehyde. 1-Hydroxymethylnaphthalene + NAD+ <=> 1-Naphthaldehyde + NADH + H+ (R06917, EC 1.1.1.1). Catalysed by S-(hydroxymethyl)glutathione dehydrogenase / alcohol dehydrogenase: KFZ77_09875; acetaldehyde dehydrogenase / alcohol dehydrogenase: adhE (KFZ77_10835); alcohol dehydrogenase, propanol-preferring: adhP (KFZ77_15605); alcohol dehydrogenase: fucO (KFZ77_00450).
- (2-Naphthyl)methanol => 2-Naphthaldehyde. (2-Naphthyl)methanol + NAD+ <=> 2-Naphthaldehyde + NADH + H+ (R06927, EC 1.1.1.1). Catalysed by S-(hydroxymethyl)glutathione dehydrogenase / alcohol dehydrogenase: KFZ77_09875; acetaldehyde dehydrogenase / alcohol dehydrogenase: adhE; alcohol dehydrogenase, propanol-preferring: adhP; alcohol dehydrogenase: fucO.
